Fatty acid elongation in Pseudactinobacillus ducreyi
Subsystem of 730.57 (emmamglass/PATHGENN), a genome-scale metabolic model of Pseudactinobacillus ducreyi. It holds 7 reactions and 1 gene.
The model file names no subsystems; reactions are grouped by the subsystem or pathway that their identifiers have in BiGG, VMH, KEGG or MetaCyc, so a group may be only a fragment of its pathway.
The model names genes by KEGG entries, such as dex:HWD60_13890. These are probably homologs, not this organism's own genes.

1. Enoyl-Coa Hydratase (C8:0), EC 4.2.1.17, 4.2.1.74
   (S)-Hydroxyoctanoyl-CoA ⇌ (2E)-Octenoyl-CoA + H2O  (cytosol)
   Genes: dex:HWD60_13890

2. Enoyl-Coa Hydratase (C6:0), EC 4.2.1.-, 4.2.1.17, 4.2.1.74
   (S)-Hydroxyhexanoyl-CoA ⇌ (2E)-Hexenoyl-CoA + H2O  (cytosol)
   Genes: dex:HWD60_13890

3. Enoyl-Coa Hydratase (C14:0), EC 4.2.1.17, 4.2.1.74
   (S)-3-Hydroxytetradecanoyl-CoA ⇌ (2E)-Tetradecenoyl-CoA + H2O  (cytosol)
   Genes: dex:HWD60_13890

4. Enoyl-Coa Hydratase (C12:0), EC 4.2.1.17, 4.2.1.74
   (S)-3-Hydroxydodecanoyl-CoA ⇌ (2E)-Dodecenoyl-CoA + H2O  (cytosol)
   Genes: dex:HWD60_13890

5. Enoyl-Coa Hydratase (C10:0), EC 4.2.1.17, 4.2.1.74
   (S)-Hydroxydecanoyl-CoA ⇌ (2E)-Decenoyl-CoA + H2O  (cytosol)
   Genes: dex:HWD60_13890

6. (3S)-3-Hydroxyacyl-CoA hydro-lyase, EC 4.2.1.-, 4.2.1.134, 4.2.1.17
   (S)-3-Hydroxyacyl-CoA ⇌ trans-2-Enoyl-CoA + H2O  (cytosol)
   Genes: dex:HWD60_13890

7. Enoyl-Coa Hydratase (C16:0), EC 4.2.1.17, 4.2.1.74
   (S)-3-Hydroxyhexadecanoyl-CoA ⇌ (2E)-Hexadecenoyl-CoA + H2O  (cytosol)
   Genes: dex:HWD60_13890